Organism: Homo sapiens

Components:
1. CHST4 (Carbohydrate sulfotransferase 4, UniProt Q8NCG5)
2. FAM3C (Protein FAM3C, UniProt Q92520)
3. CHST5 (Carbohydrate sulfotransferase 5, UniProt Q9GZS9)
4. CHST6 (Carbohydrate sulfotransferase 6, UniProt Q9GZX3)

hu.MAP: huMAP3_05681.1
Evidence: machine learning method evidence used in automatic assertion (ECO:0008004)

Complex: Predicted complex CHST4-CHST5-CHST6-FAM3C
Complex Portal accession: CPX-23514